Organism: Coffea canephora
Source: MapMan bin assignment (PLAZA 5.0)

Genes assigned to this bin (3):
- Cc00_g30760
- Cc11_g16680
- Cc01_g04060

MapMan bin: Phytohormone action > jasmonic acid > biosynthesis > 13-lipoxygenase (LOX)
Identifier: 11.7.1.2
Parent bin: Phytohormone action > jasmonic acid > biosynthesis
